MapMan bin: Protein biosynthesis > ribosome biogenesis > small ribosomal subunit (SSU)
Species: Zea mays
Database: MapMan bin assignment (MapMan store resource 537)
Identifier: 17.1.3
Parent bin: Protein biosynthesis > ribosome biogenesis
Child terms with annotated genes: Protein biosynthesis > ribosome biogenesis > small ribosomal subunit (SSU) > SSU proteome (129); Protein biosynthesis > ribosome biogenesis > small ribosomal subunit (SSU) > SSU processome (51)

Protein biosynthesis > ribosome biogenesis > small ribosomal subunit (SSU) > SSU proteome (129):
LOC103634185, LOC100282880, LOC103639054, LOC100282542, LOC100282513, LOC101027156, LOC103636325, LOC100273341, LOC100283974, LOC100280177, LOC100286375, Zm00001d022218, Zm00001d052553, LOC100280577, LOC103642644, Zm00001d040041, LOC103652149, LOC100272255, LOC100274227, LOC100283674, LOC100286214, LOC100282918, LOC103631800, LOC542726, LOC100194345,
LOC103625731, LOC100192774, LOC103629822, LOC542617, LOC100282946, LOC103627157, LOC101027121, LOC103649528, LOC100280585, Zm00001d022180, LOC103639501, LOC100216946, LOC103639467, LOC100280715, LOC100273505, LOC100216896, LOC103629631, LOC100280559, LOC103632212, LOC100282717, LOC100216869, Zm00001d047493, LOC103648250, LOC100216794, LOC542641,
LOC100285246, LOC103654826, LOC100286294, LOC103633583, LOC100285614, LOC100281980, LOC100192550, LOC103638773, LOC100281932, LOC100192600, Zm00001d044342, LOC100193240, Zm00001d037884, LOC100281004, LOC100280584, LOC103630203, LOC100217251, LOC103625888, LOC100273082, LOC100193269, Zm00001d048114, LOC103654828, LOC100282772, LOC103654822, LOC100282387,
LOC100383062, LOC103650839, LOC103625791, LOC110485086, LOC103625771, LOC100273118, LOC103644306, Zm00001d006923, LOC100282479, LOC100280803, LOC100283242, LOC542640, LOC103633886, LOC100283332, Zm00001d018594, LOC100284808, LOC100192949, LOC542449, LOC100284182, LOC542341, LOC100194112, LOC109940210, LOC103640437, LOC100283431, LOC100284613,
LOC100193720, LOC100276789, LOC103654829, Zm00001d022223, LOC100282862, LOC103635636, LOC100286083, Zm00001d044576, LOC100284180, LOC100280801, LOC100193556, LOC100273170, LOC103629630, LOC100282953, LOC100194044, LOC542458, LOC100193804, Zm00001d053370, LOC103644248, LOC542552, LOC100303896, LOC103646105, LOC100193263, LOC100284803, LOC100280891,
LOC103653264, LOC103652581, LOC100194265, LOC100193262

Protein biosynthesis > ribosome biogenesis > small ribosomal subunit (SSU) > SSU processome (51):
LOC100191510 LOC100191648 LOC100193155 LOC100193550 LOC100193557 LOC100193563 LOC100193917 LOC100194088 LOC100216667 LOC100217272 LOC100273551 LOC100273845 LOC100274326 LOC100274503 LOC100275484 LOC100276857 LOC100280230 LOC100280396 LOC100280516 LOC100281607 LOC100283285 LOC100283335 LOC100283970 LOC100284315 LOC100384437
LOC100501489 LOC103625908 LOC103632096 LOC103632100 LOC103632249 LOC103634670 LOC103635543 LOC103637271 LOC103642006 LOC103643670 LOC103643972 LOC103648282 LOC109941202 LOC109942216 Zm00001d001965 Zm00001d007236 Zm00001d014173 Zm00001d030362 Zm00001d030631 Zm00001d032106 Zm00001d035342 Zm00001d036909 Zm00001d037459 Zm00001d050137 Zm00001d050595
Zm00001d051145
